Sulfur metabolism in Devosia insulae DS 56
Subsystem of EMBL GEMs Devosia insulae DS 56, a genome-scale metabolic model of Devosia insulae DS 56. It holds 3 reactions and 2 genes.
The model file names no subsystems; reactions are grouped by the subsystem or pathway that their identifiers have in BiGG, VMH, KEGG or MetaCyc, so a group may be only a fragment of its pathway.

1. Adenosine 5'-phosphosulfate reductase; (APSR), EC 1.8.4.10
   Adenosine 5'-phosphosulfate + Reduced thioredoxin -> AMP + 2 H+ + Sulfite + Oxidized thioredoxin  (cytosol)
   Genes: WP_069910657.1

2. FMNH2 dependent monooxygenase (FDMOtau)
   Reduced FMN + O2 + Taurine -> Aminoacetaldehyde + FMN + H+ + H2O + Sulfite  (cytosol)
   Genes: WP_069908633.1

3. Metanesulfonate reductase  NADPH2 (MSULR), EC 1.8.2.2
   3 H2O + 3 NADP+ + Methanethiol <-> 4 H+ + Methanesulfonate + 3 NADPH  (cytosol)